Naphthalene degradation - Streptomyces cavourensis
KEGG pathway scav00626
Organism: Streptomyces cavourensis (Prokaryotes > Bacteria > Actinomycetota > Streptomyces)
Derived from the reference map by orthology, which does not show that the pathway is active here.
Class: Metabolism > Xenobiotics biodegradation and metabolism

[Reactions]
- 1-Hydroxymethylnaphthalene => 1-Naphthaldehyde. 1-Hydroxymethylnaphthalene + NAD+ <=> 1-Naphthaldehyde + NADH + H+ (R06917, EC 1.1.1.1). Catalysed by S-(hydroxymethyl)glutathione dehydrogenase / alcohol dehydrogenase: CVT27_05150, CVT27_08220; alcohol dehydrogenase, propanol-preferring: CVT27_01525.
- (2-Naphthyl)methanol => 2-Naphthaldehyde. (2-Naphthyl)methanol + NAD+ <=> 2-Naphthaldehyde + NADH + H+ (R06927, EC 1.1.1.1). Catalysed by S-(hydroxymethyl)glutathione dehydrogenase / alcohol dehydrogenase: CVT27_05150, CVT27_08220; alcohol dehydrogenase, propanol-preferring: CVT27_01525.
